Phenylacetate degradation in Nocardioides agri

Class: Aromatic compound metabolism. Proteins placed by automatic annotation (unreviewed entries).

Member: phenylacetate--CoA ligase (EC 6.2.1.30). Genes: paaF (GON03_18455, A0A6L6XVR9)
  2-phenylacetate + ATP + CoA = phenylacetyl-CoA + AMP + diphosphate [RHEA:20956]
